Organism: Pseudomonas jessenii. Proteins placed by automatic annotation (unreviewed entries).

Sub-pathway: (S)-ureidoglycolate from allantoate (aminidohydrolase route)
Step 1 of 1: allantoicase (EC 3.5.3.4). Genes: alc (SAMN04490187_2721, A0A231GNA8), alc (FHG55_23265, A0A5C4KS07)
  allantoate + H2O = (S)-ureidoglycolate + urea [RHEA:11016]

Not placed at a step:
Member: ureidoglycolate lyase (EC 4.3.2.3). Genes: allA (SAMN04490187_2720, A0A231GND4), allA (FHG55_23270, A0A5C4KST8)
  (S)-ureidoglycolate = urea + glyoxylate [RHEA:11304]

Pathway: (S)-allantoin degradation (nitrogen metabolism) in Pseudomonas jessenii.
